7-cyano-7-deazaguanine biosynthesis in Allocoleopsis franciscana PCC 7113

Class: Purine metabolism. Proteins placed by automatic annotation (unreviewed entries).

Member: 6-carboxytetrahydropterin synthase (EC 4.1.2.50). Genes: Mic7113_5480 (K9WNM8), Mic7113_6783 (K9WQ89)
  7,8-dihydroneopterin 3'-triphosphate + H2O = 6-carboxy-5,6,7,8-tetrahydropterin + triphosphate + acetaldehyde + 2 H(+) [RHEA:27966]
Member: 7-carboxy-7-deazaguanine synthase (EC 4.3.99.3). Genes: queE (Mic7113_3521, K9WHF9)
  6-carboxy-5,6,7,8-tetrahydropterin + H(+) = 7-carboxy-7-carbaguanine + NH4(+) [RHEA:27974]
Member: 7-cyano-7-deazaguanine synthase (EC 6.3.4.20). Genes: queC (Mic7113_0191, K9W8J4)
  7-carboxy-7-carbaguanine + NH4(+) + 2 ATP = 7-cyano-7-carbaguanine + 2 AMP + 2 diphosphate + 2 H(+) [RHEA:27982]
